# Protein biosynthesis > ribosome biogenesis > small ribosomal subunit (SSU) > SSU processome > pre-40S ribosomal subunit nuclear assembly

Organism: Chenopodium quinoa
Source: MapMan bin assignment (MapMan store resource 546)

Protein biosynthesis > ribosome biogenesis > small ribosomal subunit (SSU) > SSU processome > pre-40S ribosomal subunit nuclear assembly > MPP10 module (6):
aur62009474-ra, aur62010096-ra, aur62013092-ra, aur62023152-ra, aur62026831-ra, aur62037222-ra

Protein biosynthesis > ribosome biogenesis > small ribosomal subunit (SSU) > SSU processome > pre-40S ribosomal subunit nuclear assembly > assembly factor (UTP7) (2):
aur62018476-ra, aur62020948-ra

Protein biosynthesis > ribosome biogenesis > small ribosomal subunit (SSU) > SSU processome > pre-40S ribosomal subunit nuclear assembly > assembly factor (UTP14) (2):
- aur62005314-ra
- aur62026599-ra

Protein biosynthesis > ribosome biogenesis > small ribosomal subunit (SSU) > SSU processome > pre-40S ribosomal subunit nuclear assembly > assembly factor (UTP11) (2):
- aur62034356-ra
- aur62022353-ra

Protein biosynthesis > ribosome biogenesis > small ribosomal subunit (SSU) > SSU processome > pre-40S ribosomal subunit nuclear assembly > assembly factor (NOC4) (2):
aur62010174-ra aur62013175-ra

Protein biosynthesis > ribosome biogenesis > small ribosomal subunit (SSU) > SSU processome > pre-40S ribosomal subunit nuclear assembly > assembly factor (SWA3/RH36) (2):
aur62037640-ra, aur62039183-ra

Protein biosynthesis > ribosome biogenesis > small ribosomal subunit (SSU) > SSU processome > pre-40S ribosomal subunit nuclear assembly > assembly factor (FAP7/AAK6) (2):
aur62019559-ra, aur62037871-ra

Protein biosynthesis > ribosome biogenesis > small ribosomal subunit (SSU) > SSU processome > pre-40S ribosomal subunit nuclear assembly > UtpA module (6):
- aur62001342-ra
- aur62025663-ra
- aur62037787-ra
- aur62022465-ra
- aur62043254-ra
- aur62042230-ra

Protein biosynthesis > ribosome biogenesis > small ribosomal subunit (SSU) > SSU processome > pre-40S ribosomal subunit nuclear assembly > UtpB module (15):
aur62034925-ra aur62026609-ra aur62008687-ra aur62026938-ra aur62016387-ra aur62008493-ra aur62014228-ra aur62021601-ra aur62015290-ra aur62025557-ra aur62011570-ra aur62038500-ra aur62043277-ra aur62032734-ra aur62037688-ra

Protein biosynthesis > ribosome biogenesis > small ribosomal subunit (SSU) > SSU processome > pre-40S ribosomal subunit nuclear assembly > UtpC module (6):
- aur62004057-ra
- aur62026768-ra
- aur62007571-ra
- aur62013504-ra
- aur62016605-ra
- aur62011452-ra

Protein biosynthesis > ribosome biogenesis > small ribosomal subunit (SSU) > SSU processome > pre-40S ribosomal subunit nuclear assembly > assembly factor (ENP1) (2):
- aur62035508-ra
- aur62036018-ra

Protein biosynthesis > ribosome biogenesis > small ribosomal subunit (SSU) > SSU processome > pre-40S ribosomal subunit nuclear assembly > assembly factor (UTP2/NOP14) (2):
- aur62003071-ra
- aur62007885-ra

Protein biosynthesis > ribosome biogenesis > small ribosomal subunit (SSU) > SSU processome > pre-40S ribosomal subunit nuclear assembly > assembly factor (Sof1) (2):
aur62008772-ra, aur62025466-ra

Protein biosynthesis > ribosome biogenesis > small ribosomal subunit (SSU) > SSU processome > pre-40S ribosomal subunit nuclear assembly > assembly factor (Rrp9/YAO1) (2):
- aur62042204-ra
- aur62033065-ra

Protein biosynthesis > ribosome biogenesis > small ribosomal subunit (SSU) > SSU processome > pre-40S ribosomal subunit nuclear assembly > assembly factor (RRP5) (3):
- aur62026957-ra
- aur62041563-ra
- aur62041562-ra

Identifier: 17.1.3.2.1
Parent bin: Protein biosynthesis > ribosome biogenesis > small ribosomal subunit (SSU) > SSU processome
Child terms with annotated genes: Protein biosynthesis > ribosome biogenesis > small ribosomal subunit (SSU) > SSU processome > pre-40S ribosomal subunit nuclear assembly > MPP10 module (6); Protein biosynthesis > ribosome biogenesis > small ribosomal subunit (SSU) > SSU processome > pre-40S ribosomal subunit nuclear assembly > assembly factor (UTP7) (2); Protein biosynthesis > ribosome biogenesis > small ribosomal subunit (SSU) > SSU processome > pre-40S ribosomal subunit nuclear assembly > assembly factor (UTP14) (2); Protein biosynthesis > ribosome biogenesis > small ribosomal subunit (SSU) > SSU processome > pre-40S ribosomal subunit nuclear assembly > assembly factor (UTP11) (2); Protein biosynthesis > ribosome biogenesis > small ribosomal subunit (SSU) > SSU processome > pre-40S ribosomal subunit nuclear assembly > assembly factor (NOC4) (2); Protein biosynthesis > ribosome biogenesis > small ribosomal subunit (SSU) > SSU processome > pre-40S ribosomal subunit nuclear assembly > assembly factor (SWA3/RH36) (2); Protein biosynthesis > ribosome biogenesis > small ribosomal subunit (SSU) > SSU processome > pre-40S ribosomal subunit nuclear assembly > assembly factor (FAP7/AAK6) (2); Protein biosynthesis > ribosome biogenesis > small ribosomal subunit (SSU) > SSU processome > pre-40S ribosomal subunit nuclear assembly > UtpA module (6); Protein biosynthesis > ribosome biogenesis > small ribosomal subunit (SSU) > SSU processome > pre-40S ribosomal subunit nuclear assembly > UtpB module (15); Protein biosynthesis > ribosome biogenesis > small ribosomal subunit (SSU) > SSU processome > pre-40S ribosomal subunit nuclear assembly > UtpC module (6); Protein biosynthesis > ribosome biogenesis > small ribosomal subunit (SSU) > SSU processome > pre-40S ribosomal subunit nuclear assembly > assembly factor (ENP1) (2); Protein biosynthesis > ribosome biogenesis > small ribosomal subunit (SSU) > SSU processome > pre-40S ribosomal subunit nuclear assembly > assembly factor (UTP2/NOP14) (2); Protein biosynthesis > ribosome biogenesis > small ribosomal subunit (SSU) > SSU processome > pre-40S ribosomal subunit nuclear assembly > assembly factor (Sof1) (2); Protein biosynthesis > ribosome biogenesis > small ribosomal subunit (SSU) > SSU processome > pre-40S ribosomal subunit nuclear assembly > assembly factor (Rrp9/YAO1) (2); Protein biosynthesis > ribosome biogenesis > small ribosomal subunit (SSU) > SSU processome > pre-40S ribosomal subunit nuclear assembly > assembly factor (RRP5) (3)
